Ascorbate and aldarate metabolism - Methanococcoides burtonii
KEGG pathway mbu00053
Organism: Methanococcoides burtonii (Prokaryotes > Archaea > Methanobacteriota > Methanococcoides)
Genes are placed on KEGG's reference pathway by orthology. The organism may not use every step.
Class: Metabolism > Carbohydrate metabolism

Reactions:
* UDP-glucose => UDP-glucuronate. UDP-glucose + H2O + 2 NAD+ <=> UDP-glucuronate + 2 NADH + 2 H+ (R00286, EC 1.1.1.22). Catalysed by UDPglucose 6-dehydrogenase: Mbur_1796.
* 5-Dehydro-4-deoxy-D-glucarate <=> 2-Hydroxy-3-oxopropanoate + Pyruvate. 5-Dehydro-4-deoxy-D-glucarate <=> Pyruvate + 2-Hydroxy-3-oxopropanoate (R02754, EC 4.1.2.20). Catalysed by 2-dehydro-3-deoxyglucarate aldolase: Mbur_1595.
* 2-Hydroxy-3-oxopropanoate + Pyruvate <=> 2-Dehydro-3-deoxy-D-glucarate (R03277, EC 4.1.2.20). Catalysed by 2-dehydro-3-deoxyglucarate aldolase: Mbur_1595.
